Organism: Lactuca sativa
Source: MapMan bin assignment (PLAZA 5.0)

Genes assigned to this bin (2):
- Lsat_1_v5_gn_3_36601
- Lsat_1_v5_gn_4_64660

MapMan bin: Multi-process regulation > circadian clock system > morning element regulation > repression factor (CHE)
Identifier: 27.1.5.3
Parent bin: Multi-process regulation > circadian clock system > morning element regulation
